A KEGG organism pathway
Organism: Flavobacterium capsici (Prokaryotes > Bacteria > Bacteroidota > Flavobacterium)
The steps and any description are KEGG's general ones. This genome's genes are matched to them by orthology.

Interactions and regulation (reference wiring, genes placed by orthology):
  Orthophosphate is linked to RN605_03085 [phoR]/RN605_11445 [phoR] (relation type not given).
  RN605_03085 [phoR]/RN605_11445 [phoR] activates RN605_11440 [phoB1] by phosphorylation.

Genes:
  ccoN (RN605_00040): cytochrome-c oxidase, cbb3-type subunit I [K15862; EC 7.1.1.9]
  RN605_00045: cytochrome c oxidase cbb3-type subunit IV [K00407]
  RN605_00050: cytochrome c oxidase cbb3-type subunit III [K00406]
  RN605_00560: outer membrane protein [K12340]
  RN605_00600: M15 family metallopeptidase [K08641; EC 3.4.13.22]
  RN605_01015: glutamine synthetase III [K01915; EC 6.3.1.2]
  RN605_03085: HAMP domain-containing sensor histidine kinase [K07636; EC 2.7.13.3]
  RN605_03470: acetyl-CoA C-acyltransferase [K00626; EC 2.3.1.9]
  dnaA (RN605_06875): chromosomal replication initiator protein DnaA [K02313]
  RN605_06880: low molecular weight protein-tyrosine-phosphatase [K25307; EC 3.1.3.48]
  RN605_08460: outer membrane protein [K12340]
  wecB (RN605_10275): UDP-N-acetylglucosamine 2-epimerase (non-hydrolyzing) [K01791; EC 5.1.3.14]
  RN605_10545: cytochrome c [K08738]
  RN605_11185: outer membrane protein [K12340]
  rpoN (RN605_11260): RNA polymerase factor sigma-54 [K03092]
  RN605_11440: two-component system, OmpR family, alkaline phosphatase synthesis response regulator PhoP [K07658]
  RN605_11445: ATP-binding protein [K07636; EC 2.7.13.3]
  RN605_13065: polysaccharide biosynthesis tyrosine autokinase [K16692; EC 2.7.10.3]
  RN605_13220: polysaccharide biosynthesis/export protein [K01991]
  RN605_13225: polysaccharide biosynthesis tyrosine autokinase [K16692; EC 2.7.10.3]
  RN605_13745: COX15\/CtaA family protein [K02259; EC 1.17.99.9]

Compounds on the reference map, across all species:
Oxygen; Orthophosphate; Pyruvate; L-Glutamate; D-Glucose; Manganese; Oxaloacetate; Zinc cation; Succinate; L-Aspartate; L-Glutamine; Copper; Nitrite; D-Glucose 6-phosphate; Fumarate; (S)-Malate; Citrate; Acetoacetate; CO; Potassium cation; Nitrate; Hydrogen; Nickel; Magnesium cation; Ubiquinone; Nitric oxide; L-Noradrenaline; Nitrogen; L-Adrenaline; Menaquinone; L-Fucose; Trimethylamine N-oxide; Bacitracin; Tetrathionate; (3R)-3-Hydroxydodecanoyl-[acyl-carrier protein]; 2-Demethylmenaquinone; Fe-enterobactin; Vancomycin; Lead; Polymyxin B; N-(3-(S)-Hydroxybutyryl)homoserine lactone; 3-Hydroxy-palmitic acid methyl ester; Ramoplanin A2; Colistin sulfate; Fe3+; AI-2; 3',5'-Cyclic diGMP; CAI-1; 12-Methyltetradecanoic acid; cis-11-Methyl-2-dodecenoic acid; AIP-1; CSP; AIP-2; AIP-3; AIP-4; AgrD1 peptide

This pathway is Two-component system - Flavobacterium capsici.
KEGG pathway fcj02020
Class: Environmental Information Processing > Signal transduction

Two-component signal transduction systems enable bacteria to sense, respond, and adapt to changes in their environment or in their intracellular state. Each two-component system consists of a sensor protein-histidine kinase (HK) and a response regulator (RR). In the prototypical two-component pathway, the sensor HK phosphorylates its own conserved His residue in response to a signal(s) in the environment. Subsequently, the phosphoryl group of HK is transferred onto a specific Asp residue on the RR. The activated RR can then effect changes in cellular physiology, often by regulating gene expression. Two-component pathways thus often enable cells to sense and respond to stimuli by inducing changes in transcription.

Related pathways:
  Oxidative phosphorylation; Peptidoglycan biosynthesis; Nitrogen metabolism; Flagellar assembly; Bacterial secretion system
